Upstream protein: BTC
Organism: Homo sapiens
Modification: phosphorylation
Evidence: text mining, prediction, high-throughput screens or automatic expansion of pathway diagrams; not curated as such by hand; the effect may be indirect
Protein name: Probetacellulin

Proteins and sites reported downstream:
- EGFR: Tyr1092 [REACH, Sparser; PMID 15163624, 24440602]
- ERBB2: Tyr877 [REACH, Sparser; PMID 15163624, 24440602]; Tyr1112 [REACH, Sparser; PMID 15163624, 24440602]; Tyr1248 [REACH, Sparser; PMID 15163624, 24440602]
- GSK3A: Ser21 [BEL-Large-Corpus; PMID 12869389]
- GSK3B: Ser9 [BEL-Large-Corpus; PMID 12869389]